L-methionine biosynthesis via salvage pathway in Erythrobacter sanguineus

Class: Amino-acid biosynthesis. Proteins placed by automatic annotation (unreviewed entries).

Sub-pathway: S-methyl-5-thio-alpha-D-ribose 1-phosphate from S-methyl-5'-thioadenosine (phosphorylase route)
Step 1 of 1: S-methyl-5'-thioadenosine phosphorylase (EC 2.4.2.28). Genes: mtnP (SAMN02745193_01548, A0A1M7SEV3)
  S-methyl-5'-thioadenosine + phosphate = 5-(methylsulfanyl)-alpha-D-ribose 1-phosphate + adenine [RHEA:11852]
